Protein biosynthesis > translation initiation > mRNA loading > eIF-iso4F unwinding complex
Lolium perenne, MapMan bin assignment (PLAZA 5.0)

Identifier: 17.4.2.4
Parent bin: Protein biosynthesis > translation initiation > mRNA loading
Child terms with annotated genes: Protein biosynthesis > translation initiation > mRNA loading > eIF-iso4F unwinding complex > component eIF-iso4G (2)

Protein biosynthesis > translation initiation > mRNA loading > eIF-iso4F unwinding complex > component eIF-iso4G (2):
V3.Lp_chr5_0G9172, V3.Lp_chr2_0G17572
